Selenocysteinyl-tRNA(Sec) biosynthesis in Legionella sainthelensi

Class: Aminoacyl-tRNA biosynthesis. Proteins placed by automatic annotation (unreviewed entries).

Sub-pathway: L-seryl-tRNA(Sec) from L-serine and tRNA(Sec)
Step 1 of 1: serine--tRNA ligase (EC 6.1.1.11). Genes: serS (CAB17_00225, A0A2H5FGI0)
  tRNA(Sec) + L-serine + ATP = L-seryl-tRNA(Sec) + AMP + diphosphate + H(+) [RHEA:42580]
  tRNA(Ser) + L-serine + ATP = L-seryl-tRNA(Ser) + AMP + diphosphate + H(+) [RHEA:12292]
